Organism: Salvia miltiorrhiza Bunge
Source: RedsageCyc enzyme list, placed on PMN pathways by enzyme name (computationally predicted pathway/genome database)

Steps:
1. L-cysteine + hydrogen cyanide => hydrogen sulfide + 3-cyano-L-alanine + H+ (EC 4.4.1.9)
   enzyme: beta-cyanoalanine synthase, encoded by SMIL_00021000

Genes (1): SMIL_00021000

This is the pathway cyanide degradation

Identifier: P401-PWY
Pathway class: Degradation/Utilization/Assimilation - Other
Linked pathways: 3-cyano-L-alanine -> cyanide detoxification I; hydrogen cyanide -> ethylene biosynthesis I (plants)
Evidence in the reference record: experimental
References: PMID 10889265, 16593463, 5784950

Summary (from the reference record of this pathway):
General background: Cyanide is a byproduct of the biosynthesis of the plant hormone ethylene. The oxidation of the immediate precursor of ethylene, i.e. 1-aminocyclopropane-1-carboxylic acid produces cyanide which is converted to β-cyanoalanine [PMID 16593463] which is channeled towards asparagine biosynthesis (see cyanide detoxification I). β-cyanoalanine has also been found to be an effective defense molecule against a variety of predators [PMID 5784950]. About the pathway: Because of the catalytic activity of β-cyanoalanine synthase cyanide does not accumulate in plants but is metabolized and directed towards the formation of L-asparagine. The enzyme catalyzing the formation of the non-protein amino acid beta-cyanoalanine from cysteine and cyanide, i.e. β-cyanoalanine synthase has been partially purified and characterized in spinach and <Arabidopsis thaliana [PMID 10889265].
